Tricarboxylic acid cycle in Halococcus salifodinae DSM 8989

Class: Carbohydrate metabolism. Proteins placed by automatic annotation (unreviewed entries).

Sub-pathway: (S)-malate from fumarate
Step 1 of 1: fumarate hydratase (EC 4.2.1.2). Genes: fumC (C450_08222, M0N9F2)
  (S)-malate = fumarate + H2O [RHEA:12460]

Sub-pathway: isocitrate from oxaloacetate
Step 1 of 2: citrate synthase (unknown stereospecificity) (EC 2.3.3.16); citrate (Si)-synthase (EC 2.3.3.1). Genes: C450_14387 (M0MZZ1)
  oxaloacetate + acetyl-CoA + H2O = citrate + CoA + H(+) [RHEA:16845]

Sub-pathway: succinate from succinyl-CoA (ligase route)
Step 1 of 1: succinate--CoA ligase (ADP-forming) (EC 6.2.1.5); succinate--CoA ligase (GDP-forming) (EC 6.2.1.4). Genes: sucD (C450_13387, M0N0Q3), sucC (C450_13392, M0N1V0)
  succinate + ATP + CoA = succinyl-CoA + ADP + phosphate [RHEA:17661]
  GTP + succinate + CoA = succinyl-CoA + GDP + phosphate [RHEA:22120]
